Chromatin organisation > post-translational histone modification > histone lysine methylation > JmjC group histone demethylase activities > histone demethylase (PKDM11)
Oryza brachyantha, MapMan bin assignment (PLAZA 5.0)

Identifier: 12.3.3.8.7
Parent bin: Chromatin organisation > post-translational histone modification > histone lysine methylation > JmjC group histone demethylase activities

Genes assigned to this bin (1):
- LOC102709318 (2-oxoglutarate and iron-dependent oxygenase JMJD4)
